Organism: Paraburkholderia ginsengisoli. Proteins placed by automatic annotation (unreviewed entries).

Member: hydroxybutyrate-dimer hydrolase (EC 3.1.1.22). Genes: I6I06_19325 (A0A7T4N8C4)
  (3R)-hydroxybutanoate dimer + H2O = 2 (R)-3-hydroxybutanoate + H(+) [RHEA:10172]

Pathway: butanoate metabolism (lipid metabolism) in Paraburkholderia ginsengisoli.
